Staphyloxanthin biosynthesis in Lacipirellula limnantheis

Class: Carotenoid biosynthesis. Proteins placed by automatic annotation (unreviewed entries).

Other members. Genes: I41_06820 (A0A517TT27)
